AGORA2 Clostridium clostridioforme 90A6: Vitamin B6 metabolism
Organism: Clostridium clostridioforme 90A6
12 reactions and 23 genes.

- D-Erythrose 4-phosphate + Water + Nicotinamide adenine dinucleotide ⇌ 4-Phospho-D-erythronate + 2 proton + Nicotinamide adenine dinucleotide - reduced in the cytosol. Erythrose 4-phosphate dehydrogenase (EC 1.2.1.72), encoded by 999406.3.5190.peg. MetaNetX MNXR1822.
- 4-Phospho-D-erythronate + Nicotinamide adenine dinucleotide ⇌ proton + Nicotinamide adenine dinucleotide - reduced + 2-Oxo-3-hydroxy-4-phosphobutanoate in the cytosol. Erythronate 4-phosphate (4per) dehydrogenase (EC 1.1.1.290), encoded by 999406.3.2047_4.peg or 999406.3.2195_4.peg or 999406.3.4971_4.peg or 999406.3.5351_4.peg or 999406.3.909_4.peg or 999406.3.955_4.peg. MetaNetX MNXR4160.
- L-glutamate + 2-Oxo-3-hydroxy-4-phosphobutanoate ⇌ 2-Oxoglutarate + O-Phospho-4-hydroxy-L-threonine in the cytosol. O-Phospho-4-hydroxy-L-threonine:2-oxoglutarate aminotransferase (EC 2.6.1.52), encoded by 999406.3.2046.peg or 999406.3.6321.peg. MetaNetX MNXR32039.
- Water + O-Phospho-4-hydroxy-L-threonine → 4-Hydroxy-L-threonine + hydrogenphosphate in the cytosol. 4-Hydroxy-L-threonine synthase (EC 4.2.3.1), encoded by HMPREF1083_RS21910 or WP_002587248.1. MetaNetX MNXR239.
- Nicotinamide adenine dinucleotide + O-Phospho-4-hydroxy-L-threonine ⇌ 2-Amino-3-oxo-4-phosphonooxybutyrate + proton + Nicotinamide adenine dinucleotide - reduced in the cytosol. NAD-dependent threonine 4-phosphate dehydrogenase (EC 1.1.1.262), encoded by 999406.3.2123_6.peg or 999406.3.2186_6.peg or 999406.3.3696_6.peg. MetaNetX MNXR85368.
- 2-Amino-3-oxo-4-phosphonooxybutyrate + proton → 3-Amino-2-oxopropyl phosphate + Carbon dioxide in the cytosol. 4-hydroxythreonine-4-phosphate dehydrogenase (EC 1.1.1.262), encoded by HMPREF1083_RS15840 or HMPREF1083_RS15545 or HMPREF1083_RS23190 or WP_002586088.1 or WP_002587474.1. MetaNetX MNXR85587.
- Nicotinamide adenine dinucleotide + O-Phospho-4-hydroxy-L-threonine ⇌ 3-Amino-2-oxopropyl phosphate + Carbon dioxide + Nicotinamide adenine dinucleotide - reduced in the cytosol. 4-(phosphonooxy)threonine:NAD oxidoreductase, encoded by HMPREF1083_RS15840 or HMPREF1083_RS15545 or HMPREF1083_RS23190 or WP_002586088.1 or WP_002587474.1.
- ATP + Pyridoxamine → ADP + proton + Pyridoxamine 5-phosphate in the cytosol. Pyridoxamine Kinase (EC 2.7.1.35), encoded by HMPREF1083_RS01435. Rhea 25107; KEGG R02493; MetaNetX MNXR103357.
- Water + O2 + Pyridoxamine 5-phosphate → Hydrogen peroxide + Ammonium + Pyridoxal 5-phosphate in the cytosol. Pyridoxamine 5-Phosphate Oxidase (EC 1.4.3.5), encoded by WP_002583504.1 or HMPREF1083_RS14130. MetaNetX MNXR84084.
- ATP + Pyridoxal → ADP + proton + Pyridoxal 5-phosphate in the cytosol. Pyridoxal Kinase (EC 2.7.1.35), encoded by 999406.3.304_11.peg. Rhea 10227; KEGG R00174; MetaNetX MNXR103361.
- ATP + Pyridoxine → ADP + proton + Pyridoxine 5-phosphate in the cytosol. Pyridoxine Kinase (EC 2.7.1.35), encoded by HMPREF1083_RS01435. Rhea 25111; KEGG R01909; MetaNetX MNXR103362.
- Nicotinamide adenine dinucleotide + Pyridoxine 5-phosphate → proton + Nicotinamide adenine dinucleotide - reduced + Pyridoxal 5-phosphate in the cytosol. pyridoxine 5-phosphate oxidase (anaerboic (EC 1.4.3.5), no gene assigned.

Genes: HMPREF1083_RS21910, WP_002587248.1, HMPREF1083_RS15840, HMPREF1083_RS15545, HMPREF1083_RS23190, WP_002586088.1, WP_002587474.1, 999406.3.5190.peg, 999406.3.2046.peg, 999406.3.6321.peg, 999406.3.2047_4.peg, 999406.3.2195_4.peg, 999406.3.4971_4.peg, 999406.3.5351_4.peg, 999406.3.909_4.peg, 999406.3.955_4.peg, 999406.3.2123_6.peg, 999406.3.2186_6.peg, 999406.3.3696_6.peg, WP_002583504.1, HMPREF1083_RS14130, HMPREF1083_RS01435, 999406.3.304_11.peg